Organism: Knoellia sinensis KCTC 19936. Proteins placed by automatic annotation (unreviewed entries).

Sub-pathway: D-ribose 5-phosphate from beta-D-ribopyranose
Step 2 of 2: ribokinase (EC 2.7.1.15). Genes: rbsK (N802_15805, A0A0A0JB53)
  D-ribose + ATP = D-ribose 5-phosphate + ADP + H(+) [RHEA:13697]

Pathway: D-ribose degradation (carbohydrate metabolism) in Knoellia sinensis KCTC 19936.
